A KEGG organism pathway
Organism: Providencia xihuensis (Prokaryotes > Bacteria > Enterobacteria > Providencia)
Projected from a reference pathway through KEGG orthologs, so not all of it need apply to this organism.
Only part of this genome's gene assignments is listed here.

Reactions
L-Tryptophan => Indole. L-Tryptophan + H2O <=> Indole + Pyruvate + Ammonia (R00673, EC 4.1.99.1). Catalysed by tryptophanase: ACE2AL_17125.
2-Oxoadipate => Glutaryl-CoA. 2-Oxoadipate + CoA + NAD+ <=> Glutaryl-CoA + CO2 + NADH + H+ (R01933, EC 1.2.1.-). Catalysed by dihydrolipoyl dehydrogenase: lpdA (ACE2AL_06615); 2-oxoglutarate dehydrogenase E2 component (dihydrolipoamide succinyltransferase): odhB (ACE2AL_15095).
Crotonoyl-CoA => (S)-3-Hydroxybutanoyl-CoA. (S)-3-Hydroxybutanoyl-CoA <=> Crotonoyl-CoA + H2O (R03026, EC 4.2.1.17). Catalysed by enoyl-CoA hydratase: paaF (ACE2AL_00965); 3-hydroxyacyl-CoA dehydrogenase / enoyl-CoA hydratase / 3-hydroxybutyryl-CoA epimerase: fadJ (ACE2AL_08120); 3-hydroxyacyl-CoA dehydrogenase / enoyl-CoA hydratase / 3-hydroxybutyryl-CoA epimerase / enoyl-CoA isomerase: fadB (ACE2AL_02740).
(S)-3-Hydroxybutanoyl-CoA => Acetoacetyl-CoA. (S)-3-Hydroxybutanoyl-CoA + NAD+ <=> Acetoacetyl-CoA + NADH + H+ (R01975, EC 1.1.1.35). Catalysed by 3-hydroxyacyl-CoA dehydrogenase / enoyl-CoA hydratase / 3-hydroxybutyryl-CoA epimerase: fadJ; 3-hydroxyacyl-CoA dehydrogenase / enoyl-CoA hydratase / 3-hydroxybutyryl-CoA epimerase / enoyl-CoA isomerase: fadB.
Acetoacetyl-CoA => Acetyl-CoA. 2 Acetyl-CoA <=> CoA + Acetoacetyl-CoA (R00238, EC 2.3.1.9). Catalysed by acetyl-CoA C-acetyltransferase: ACE2AL_18065.

The pathway described above: Tryptophan metabolism - Providencia xihuensis
KEGG pathway pxh00380
Class: Metabolism > Amino acid metabolism
